Aminobenzoate degradation - Oxalobacter vibrioformis
KEGG pathway ovb00627
Organism: Oxalobacter vibrioformis (Prokaryotes > Bacteria > Betaproteobacteria > Oxalobacter)
Derived from the reference map by orthology, which does not show that the pathway is active here.
Only part of this genome's gene assignments is listed here.
Class: Metabolism > Xenobiotics biodegradation and metabolism

## Reactions
* 3-Hydroxyaminophenol <=> Aminohydroquinone (R06988, EC 5.4.4.3). Catalysed by 3-(hydroxyamino)phenol mutase: glnA (NB640_02615).
* 3-Hydroxyaminophenol <=> 4-Aminocatechol (R09284, EC 5.4.4.3). Catalysed by 3-(hydroxyamino)phenol mutase: glnA.
